Pathway: Tyrosine metabolism - Cystobacter fuscus
KEGG pathway cfus00350
Organism: Cystobacter fuscus (Prokaryotes > Bacteria > Myxococcota > Cystobacter)
Projected from a reference pathway through KEGG orthologs, so not all of it need apply to this organism.
Class: Metabolism > Amino acid metabolism

Tyrosine degradation, tyrosine => homogentisate (module M00044, partly present):
1) L-Tyrosine <=> 3-(4-Hydroxyphenyl)pyruvate. L-Tyrosine + 2-Oxoglutarate <=> 3-(4-Hydroxyphenyl)pyruvate + L-Glutamate (R00734, EC 2.6.1.1, 2.6.1.9). Catalysed by aspartate aminotransferase: CYFUS_000821, CYFUS_005582; histidinol-phosphate aminotransferase: CYFUS_003744, CYFUS_006224.
2) 3-(4-Hydroxyphenyl)pyruvate => Homogentisate. 3-(4-Hydroxyphenyl)pyruvate + Oxygen <=> Homogentisate + CO2 (R02521, EC 1.13.11.27). Catalysed by 4-hydroxyphenylpyruvate dioxygenase: CYFUS_008752.
3) Homogentisate => 4-Maleylacetoacetate. Homogentisate + Oxygen <=> 4-Maleylacetoacetate (R02519, EC 1.13.11.5). Catalysed by homogentisate 1,2-dioxygenase: CYFUS_007418.
4) 4-Maleylacetoacetate => 4-Fumarylacetoacetate. Reaction R03181. No gene is listed for this step.
5) 4-Fumarylacetoacetate => Acetoacetate + Fumarate. Acetoacetate + Fumarate <=> 4-Fumarylacetoacetate + H2O (R01364, EC 3.7.1.2). Catalysed by fumarylacetoacetate (FAA) hydrolase: CYFUS_007419, CYFUS_008754.

Catecholamine biosynthesis, tyrosine => dopamine => noradrenaline => adrenaline (module M00042, partly present):
1) L-Tyrosine => 3,4-Dihydroxy-L-phenylalanine. L-Tyrosine + Oxygen <=> 3,4-Dihydroxy-L-phenylalanine + H2O (R00731, EC 1.14.18.1). Catalysed by tyrosinase: CYFUS_005445, CYFUS_008812.
2) 3,4-Dihydroxy-L-phenylalanine => Dopamine. 3,4-Dihydroxy-L-phenylalanine <=> Dopamine + CO2 (R02080, EC 4.1.1.28). Catalysed by aromatic-L-amino-acid/L-tryptophan decarboxylase: CYFUS_008685, CYFUS_008887.
3) Dopamine => L-Noradrenaline. Reaction R02535. No gene is listed for this step.
4) L-Noradrenaline => L-Adrenaline. Reaction R02533. No gene is listed for this step.

Further reactions:
- 5,6-Dihydroxyindole => Indole-5,6-quinone. 2 5,6-Dihydroxyindole + Oxygen <=> 2 Indole-5,6-quinone + 2 H2O (R04884, EC 1.14.18.1). Catalysed by tyrosinase: CYFUS_005445, CYFUS_008812.
- L-Tyrosine => Tyramine. L-Tyrosine <=> Tyramine + CO2 (R00736, EC 4.1.1.28). Catalysed by aromatic-L-amino-acid/L-tryptophan decarboxylase: CYFUS_008685, CYFUS_008887.
- Tyramine => 4-Hydroxyphenylacetaldehyde. Tyramine + H2O + Oxygen <=> 4-Hydroxyphenylacetaldehyde + Ammonia + Hydrogen peroxide (R02382, EC 1.4.3.21, 1.4.3.4). Catalysed by monoamine oxidase: CYFUS_003186; primary-amine oxidase: CYFUS_001282.
- 3-Fumarylpyruvate => Pyruvate + Fumarate. 3-Fumarylpyruvate + H2O <=> Fumarate + Pyruvate (R01085, EC 3.7.1.20). Catalysed by fumarylpyruvate hydrolase: CYFUS_005246.
- L-Tyrosine => Dopaquinone. 3,4-Dihydroxy-L-phenylalanine + L-Tyrosine + Oxygen <=> Dopaquinone + 3,4-Dihydroxy-L-phenylalanine + H2O (R02078, EC 1.14.18.1). Catalysed by tyrosinase: CYFUS_005445, CYFUS_008812.
- Succinate semialdehyde => Succinate. Succinate semialdehyde + NAD+ + H2O <=> Succinate + NADH + H+ (R00713, EC 1.2.1.16). Catalysed by succinate-semialdehyde dehydrogenase / glutarate-semialdehyde dehydrogenase: CYFUS_000862.
- Succinate semialdehyde => Succinate. Succinate semialdehyde + NADP+ + H2O <=> Succinate + NADPH + H+ (R00714, EC 1.2.1.16, 1.2.1.79). Catalysed by succinate-semialdehyde dehydrogenase / glutarate-semialdehyde dehydrogenase: CYFUS_000862.
- Dopamine => 3,4-Dihydroxyphenylacetaldehyde. Dopamine + H2O + Oxygen <=> 3,4-Dihydroxyphenylacetaldehyde + Ammonia + Hydrogen peroxide (R04300, EC 1.4.3.21, 1.4.3.4). Catalysed by monoamine oxidase: CYFUS_003186; primary-amine oxidase: CYFUS_001282.
- 3-Methoxytyramine => 3-Methoxy-4-hydroxyphenylacetaldehyde. 3-Methoxytyramine + H2O + Oxygen <=> 3-Methoxy-4-hydroxyphenylacetaldehyde + Hydrogen peroxide + Ammonia (R04890, EC 1.4.3.4). Catalysed by monoamine oxidase: CYFUS_003186.
- L-Noradrenaline => 3,4-Dihydroxymandelaldehyde. L-Noradrenaline + H2O + Oxygen <=> 3,4-Dihydroxymandelaldehyde + Ammonia + Hydrogen peroxide (R02532, EC 1.4.3.4). Catalysed by monoamine oxidase: CYFUS_003186.
- L-Normetanephrine => 3-Methoxy-4-hydroxyphenylglycolaldehyde. L-Normetanephrine + H2O + Oxygen <=> 3-Methoxy-4-hydroxyphenylglycolaldehyde + Ammonia + Hydrogen peroxide (R04893, EC 1.4.3.4). Catalysed by monoamine oxidase: CYFUS_003186.
- L-Adrenaline => 3,4-Dihydroxymandelaldehyde. L-Adrenaline + H2O + Oxygen <=> 3,4-Dihydroxymandelaldehyde + Methylamine + Hydrogen peroxide (R02919, EC 1.4.3.4). Catalysed by monoamine oxidase: CYFUS_003186.
- L-Metanephrine => 3-Methoxy-4-hydroxyphenylglycolaldehyde. L-Metanephrine + H2O + Oxygen <=> 3-Methoxy-4-hydroxyphenylglycolaldehyde + Hydrogen peroxide + Methylamine (R04894, EC 1.4.3.4). Catalysed by monoamine oxidase: CYFUS_003186.
- 3,4-Dihydroxyphenylethyleneglycol <=> 3,4-Dihydroxymandelaldehyde. 3,4-Dihydroxyphenylethyleneglycol + NAD+ <=> 3,4-Dihydroxymandelaldehyde + NADH + H+ (R04880, EC 1.1.1.1). Catalysed by S-(hydroxymethyl)glutathione dehydrogenase / alcohol dehydrogenase: CYFUS_001207; alcohol dehydrogenase, propanol-preferring: CYFUS_005941, CYFUS_007213.

Compounds on the reference map, across all species:
Pyruvate; Succinate; L-Tyrosine; Fumarate; Phenol; Acetoacetate; Succinate semialdehyde; 3,4-Dihydroxy-L-phenylalanine; Tyramine; Hydroquinone; Homogentisate; L-Noradrenaline; 2,5-Dihydroxybenzoate; 4-Hydroxyphenylacetate; L-Adrenaline; 4-Coumarate; Dopaquinone; 4-Maleylacetoacetate; 3,5-Diiodo-L-tyrosine; 4-Fumarylacetoacetate; 3,4-Dihydroxyphenylacetate; 3-(4-Hydroxyphenyl)pyruvate; Maleic acid; L-Dopachrome; Thyroxine; Rosmarinate; Maleylpyruvate; N-Methyltyramine; Triiodothyronine; 3-Fumarylpyruvate; 3-Iodo-L-tyrosine; 2-Oxohept-3-enedioate; 4-Chlorophenylacetate; Dopamine; 4-Hydroxyphenylacetaldehyde; (R)-3-(4-Hydroxyphenyl)lactate; 3,4-Dihydroxyphenylacetaldehyde; 3-(3,4-Dihydroxyphenyl)pyruvate; 5-Carboxy-2-oxohept-3-enedioate; 5,6-Dihydroxyindole-2-carboxylate; 5-Carboxymethyl-2-hydroxymuconate; 3-Amino-3-(4-hydroxyphenyl)propanoate; 2-Hydroxy-5-carboxymethylmuconate semialdehyde; 4-(L-Alanin-3-yl)-2-hydroxy-cis,cis-muconate 6-semialdehyde; 5-(L-Alanin-3-yl)-2-hydroxy-cis,cis-muconate 6-semialdehyde; 4-Hydroxyphenylacetyl-CoA; 2-Hydroxy-3-(4-hydroxyphenyl)propenoate; 3,4-Dihydroxyphenylethyleneglycol; 3,4-Dihydroxymandelaldehyde; 5,6-Dihydroxyindole; Indole-5,6-quinone; 3,4-Dihydroxymandelate; 3-Methoxy-4-hydroxyphenylacetaldehyde; Homovanillate; 3-Methoxy-4-hydroxyphenylglycolaldehyde; 3-Methoxy-4-hydroxymandelate; Gentisate aldehyde; 3-Methoxytyramine; L-Metanephrine; L-Normetanephrine; 3-Hydroxyphenylacetate; 3-Methoxy-4-hydroxyphenylethyleneglycol; 4-Hydroxyphenylacetylglutamic acid; p-Hydroxyphenylacetylglycine; 2-Hydroxyhepta-2,4-dienedioate; 2-Carboxy-2,3-dihydro-5,6-dihydroxyindole; 4-Hydroxyphenylethanol; Salidroside; Stizolobate; Stizolobinate; Hordenine; 2,4-Dihydroxyhept-2-enedioate; 3,4-Dihydroxyphenylpropanoate; Cysteinyldopa; Phaeomelanin; Eumelanin; 5,6-Indolequinone-2-carboxylic acid; (R)-3-(3,4-Dihydroxyphenyl)lactate

Related pathways:
- Citrate cycle (TCA cycle); Phenylalanine metabolism; Phenylalanine, tyrosine and tryptophan biosynthesis; Pyruvate metabolism; Butanoate metabolism
